Organism: Zostera marina
Source: MapMan bin assignment (PLAZA 5.0)

Genes assigned to this bin (1):
- Zosma06g07660

MapMan bin: Protein biosynthesis > organelle machinery > plastidial ribosome > large ribosomal subunit proteome > component psPSRP6
Identifier: 17.7.2.1.33
Parent bin: Protein biosynthesis > organelle machinery > plastidial ribosome > large ribosomal subunit proteome
